Acinetobacter nosocomialis 2014N23-120

Carbohydrate-active enzymes of this genome, by CAZy family (locus or protein name [GenBank protein]).
Taxonomy ID: 106654
Lineage: cellular organisms; Bacteria; Pseudomonadati; Pseudomonadota; Gammaproteobacteria; Moraxellales; Moraxellaceae; Acinetobacter; Acinetobacter calcoaceticus/baumannii complex
Glycoside Hydrolases (GH) in 8 proteins; GlycosylTransferases (GT) in 10 proteins; Carbohydrate-Binding Modules (CBM) in 2 proteins

GH23 (2): DKE50_014670 [AZC04788.1]; DKE50_004610 [AZC04053.1]
GH24 (2): DKE50_006445 [AZC04187.1]; DKE50_007940 (fragment) [AZC04309.1]
GH103 (2): DKE50_006100 (MltB) [AZC04146.1]; DKE50_020000 [AZC05182.1]
GH108 (1): DKE50_012920 [AZC04675.1]
GHnc (1): DKE50_006095 [AZC04145.1]
GT2 (2): DKE50_019675 [AZC05158.1]; DKE50_005420 [AZC04104.1]
GT4 (1): DKE50_017635 [AZC05011.1]
GT19 (1): DKE50_010570 [AZC04495.1]
GT20 (1): DKE50_015680 (fragment) [AZC05291.1]
GT28 (1): DKE50_000905 (MurG) [AZC03817.1]
GT30 (1): DKE50_001020 [AZC03825.1]
GT51 (1): DKE50_014150 (MtgA) [AZC04760.1]
GT119 (1): DKE50_018595 (FtsW) [AZC05082.1]
GTnc (1): DKE50_019690 [AZC05159.1]
CBM50 (2): DKE50_005720 [AZC04118.1]; DKE50_000705 [AZC03800.1]